EMBL GEMs Celeribacter neptunius DSM 26471: Purine and Pyrimidine Biosynthesis
Organism: Celeribacter neptunius DSM 26471
20 reactions and 24 genes.
The model file names no subsystems; reactions are grouped by the subsystem or pathway that their identifiers have in BiGG, VMH, KEGG or MetaCyc, so a group may be only a fragment of its pathway.

reaction | equation | compartment | EC | gene rule | PMID
ADSS: Adenylosuccinate synthase | L-Aspartate + GTP + IMP → N6-(1,2-Dicarboxyethyl)-AMP + GDP + 2 H+ + Phosphate | cytosol | 6.3.4.4 | WP_090055779.1 | -
ADSL1r: Adenylsuccinate lyase | N6-(1,2-Dicarboxyethyl)-AMP ⇌ AMP + Fumarate | cytosol | 4.3.2.2 | WP_090056676.1 or WP_090060668.1 | -
ADSL2r: Adenylosuccinate lyase | (S)-2-[5-Amino-1-(5-phospho-D-ribosyl)imidazole-4-carboxamido]succinate ⇌ 5-Amino-1-(5-Phospho-D-ribosyl)imidazole-4-carboxamide + Fumarate | cytosol | 4.3.2.2 | WP_090056676.1 or WP_090060668.1 | -
AICART: Phosphoribosylaminoimidazolecarboxamide formyltransferase | 10-Formyltetrahydrofolate + 5-Amino-1-(5-Phospho-D-ribosyl)imidazole-4-carboxamide ⇌ 5-Formamido-1-(5-phospho-D-ribosyl)imidazole-4-carboxamide + 5,6,7,8-Tetrahydrofolate | cytosol | 2.1.2.3 | WP_090061130.1 | -
IMPC: IMP cyclohydrolase | H2O + IMP ⇌ 5-Formamido-1-(5-phospho-D-ribosyl)imidazole-4-carboxamide | cytosol | 3.5.4.10 | WP_090061130.1 | -
GARFT: Phosphoribosylglycinamide formyltransferase | 10-Formyltetrahydrofolate + N1-(5-Phospho-D-ribosyl)glycinamide ⇌ N2-Formyl-N1-(5-phospho-D-ribosyl)glycinamide + H+ + 5,6,7,8-Tetrahydrofolate | cytosol | 2.1.2.2 | WP_090057422.1 | -
PRFGS: Phosphoribosylformylglycinamidine synthase | ATP + N2-Formyl-N1-(5-phospho-D-ribosyl)glycinamide + L-Glutamine + H2O → ADP + 2-(Formamido)-N1-(5-phospho-D-ribosyl)acetamidine + L-Glutamate + H+ + Phosphate | cytosol | 6.3.5.3 | WP_090056404.1 or WP_090059149.1 | -
PRAIS: Phosphoribosylaminoimidazole synthase | ATP + 2-(Formamido)-N1-(5-phospho-D-ribosyl)acetamidine → ADP + 5-amino-1-(5-phospho-D-ribosyl)imidazole + 2 H+ + Phosphate | cytosol | 6.3.3.1 | WP_090057419.1 | -
ASPCT: Aspartate carbamoyltransferase | L-Aspartate + Carbamoyl phosphate → N-Carbamoyl-L-aspartate + H+ + Phosphate | cytosol | 2.1.3.2 | WP_090061599.1 | -
DHORTS: Dihydroorotase | (S)-Dihydroorotate + H2O ⇌ N-Carbamoyl-L-aspartate + H+ | cytosol | 3.5.2.3 | WP_090056272.1 or WP_090061596.1 | -
CTPS2: CTP synthase (glutamine) | ATP + L-Glutamine + H2O + UTP → ADP + CTP + L-Glutamate + 2 H+ + Phosphate | cytosol | 6.3.4.2 | WP_090055770.1 | -
DHORD5: Dihydroorotic acid (menaquinone-8) | (S)-Dihydroorotate + Menaquinone 8 → Menaquinol 8 + Orotate | cytosol | - | WP_090059528.1 and WP_090059529.1 | -
ORPT: Orotate phosphoribosyltransferase | Orotidine 5'-phosphate + Diphosphate ⇌ Orotate + 5-Phospho-alpha-D-ribose 1-diphosphate | cytosol | 2.4.2.10 | WP_090056268.1 | -
GLUPRT: Glutamine phosphoribosyldiphosphate amidotransferase | L-Glutamine + H2O + 5-Phospho-alpha-D-ribose 1-diphosphate → L-Glutamate + Diphosphate + 5-Phospho-beta-D-ribosylamine | cytosol | 2.4.2.14 | WP_090056235.1 or WP_090061259.1 | -
PRAGSr: Phosphoribosylglycinamide synthase | ATP + Glycine + 5-Phospho-beta-D-ribosylamine ⇌ ADP + N1-(5-Phospho-D-ribosyl)glycinamide + H+ + Phosphate | cytosol | 6.3.4.13 | WP_090055834.1 or WP_090057419.1 | -
IMPD: IMP dehydrogenase | H2O + IMP + Nicotinamide adenine dinucleotide → H+ + Nicotinamide adenine dinucleotide - reduced + Xanthosine 5'-phosphate | cytosol | 1.1.1.205 | WP_090058656.1 or WP_090061717.1 | -
GMPS: GMP synthase | ATP + Ammonium + Xanthosine 5'-phosphate → AMP + GMP + 2 H+ + Diphosphate | cytosol | 6.3.5.2 | WP_090055747.1 | -
GMPS2: GMP synthase | ATP + L-Glutamine + H2O + Xanthosine 5'-phosphate → AMP + L-Glutamate + GMP + 2 H+ + Diphosphate | cytosol | 6.3.5.2 | WP_090055747.1 or WP_090058540.1 | -
OMPDC: Orotidine-5'-phosphate decarboxylase | H+ + Orotidine 5'-phosphate → CO2 + UMP | cytosol | 4.1.1.23 | WP_090060786.1 | -
PRASCSi: Phosphoribosylaminoimidazolesuccinocarboxamide synthase | 5-amino-1-(5-phospho-D-ribosyl)imidazole-4-carboxylate + L-Aspartate + ATP → (S)-2-[5-Amino-1-(5-phospho-D-ribosyl)imidazole-4-carboxamido]succinate + ADP + H+ + Phosphate | cytosol | 6.3.2.6 | WP_090056967.1 | -